Pathway: Lipoic acid metabolism - Virgibacillus dokdonensis
KEGG pathway vpn00785
Organism: Virgibacillus dokdonensis (Prokaryotes > Bacteria > Bacilli > Virgibacillus)
Derived from the reference map by orthology, which does not show that the pathway is active here.
Class: Metabolism > Metabolism of cofactors and vitamins

[Pyruvate oxidation, pyruvate => acetyl-CoA (module M00307, complete in this genome)]
1) Pyruvate + Thiamin diphosphate => 2-(alpha-Hydroxyethyl)thiamine diphosphate. Pyruvate + Thiamin diphosphate <=> 2-(alpha-Hydroxyethyl)thiamine diphosphate + CO2 (R00014, EC 1.2.4.1). Catalysed by pyruvate dehydrogenase E1 component subunit alpha: pdhA_1 (A21D_01213), pdhA_2 (A21D_03794); pyruvate dehydrogenase E1 component subunit beta: pdhB_1 (A21D_01212), pdhB_2 (A21D_03793).
2) 2-(alpha-Hydroxyethyl)thiamine diphosphate + Enzyme N6-(lipoyl)lysine <=> [Dihydrolipoyllysine-residue acetyltransferase] S-acetyldihydrolipoyllysine + Thiamin diphosphate (R03270, EC 1.2.4.1). Catalysed by pyruvate dehydrogenase E1 component subunit alpha: pdhA_1, pdhA_2; pyruvate dehydrogenase E1 component subunit beta: pdhB_1, pdhB_2.
3) [Dihydrolipoyllysine-residue acetyltransferase] S-acetyldihydrolipoyllysine => Acetyl-CoA + Enzyme N6-(dihydrolipoyl)lysine. Acetyl-CoA + Enzyme N6-(dihydrolipoyl)lysine <=> CoA + [Dihydrolipoyllysine-residue acetyltransferase] S-acetyldihydrolipoyllysine (R02569, EC 2.3.1.12). Catalysed by pyruvate dehydrogenase E2 component (dihydrolipoyllysine-residue acetyltransferase): pdhC_1 (A21D_01211), pdhC_3 (A21D_03792), pdhC_4 (A21D_03971).
Alternative to steps 1-3: Pyruvate => Acetyl-CoA. Pyruvate + CoA + NAD+ <=> Acetyl-CoA + CO2 + NADH + H+ (R00209, EC 1.2.1.104). Catalysed by pyruvate dehydrogenase E1 component subunit alpha: pdhA_1, pdhA_2; pyruvate dehydrogenase E1 component subunit beta: pdhB_1, pdhB_2; dihydrolipoyl dehydrogenase: pdhD_1 (A21D_01210), pdhD_2 (A21D_03290), pdhD_3 (A21D_03791); pyruvate dehydrogenase E2 component (dihydrolipoyllysine-residue acetyltransferase): pdhC_1, pdhC_3, pdhC_4.
4) Enzyme N6-(dihydrolipoyl)lysine <=> Enzyme N6-(lipoyl)lysine. Enzyme N6-(dihydrolipoyl)lysine + NAD+ <=> Enzyme N6-(lipoyl)lysine + NADH + H+ (R07618, EC 1.8.1.4). Catalysed by dihydrolipoyl dehydrogenase: pdhD_1, pdhD_2, pdhD_3.

[Glycine cleavage system (module M00621, complete in this genome)]
1) Glycine + Lipoylprotein <=> [Protein]-S8-aminomethyldihydrolipoyllysine + CO2 (R03425, EC 1.4.4.2). Catalysed by glycine cleavage system P protein (glycine dehydrogenase) subunit 1: gcvPA (A21D_03253); glycine cleavage system P protein (glycine dehydrogenase) subunit 2: gcvPB (A21D_03254).
2) [Protein]-S8-aminomethyldihydrolipoyllysine + Tetrahydrofolate <=> Dihydrolipoylprotein + 5,10-Methylenetetrahydrofolate + Ammonia (R04125, EC 2.1.2.10). Catalysed by glycine cleavage system T protein (aminomethyltransferase): gcvT (A21D_03252).
3) Dihydrolipoylprotein <=> Lipoylprotein. Dihydrolipoylprotein + NAD+ <=> Lipoylprotein + NADH + H+ (R03815, EC 1.8.1.4). Catalysed by dihydrolipoyl dehydrogenase: pdhD_1, pdhD_2, pdhD_3.
4) From the substrate of step 2: Glycine + Tetrahydrofolate => Ammonia + 5,10-Methylenetetrahydrofolate. Glycine + Tetrahydrofolate + NAD+ <=> 5,10-Methylenetetrahydrofolate + Ammonia + CO2 + NADH + H+ (R01221, EC 1.4.1.27). Catalysed by glycine cleavage system P protein (glycine dehydrogenase) subunit 1: gcvPA; glycine cleavage system P protein (glycine dehydrogenase) subunit 2: gcvPB; dihydrolipoyl dehydrogenase: pdhD_1, pdhD_2, pdhD_3; glycine cleavage system T protein (aminomethyltransferase): gcvT; glycine cleavage system H protein: gcvH (A21D_00056).

[Lipoic acid biosynthesis, animals and bacteria, octanoyl-ACP => dihydrolipoyl-H => dihydrolipoyl-E2 (module M00883, complete in this genome)]
1) Octanoyl-[acp] => [Glycine cleavage system H]-N6-octanoyl-L-lysine. Octanoyl-[acp] + Glycine cleavage system H <=> [Glycine cleavage system H]-N6-octanoyl-L-lysine + Acyl-carrier protein (R12428, EC 2.3.1.181). Catalysed by lipoyl(octanoyl) transferase: lipM (A21D_00891).
2) [Glycine cleavage system H]-N6-octanoyl-L-lysine => Dihydrolipoylprotein. [Glycine cleavage system H]-N6-octanoyl-L-lysine + [Fe-S] cluster scaffold protein carrying a [4Fe-4S]2+ cluster + 2 S-Adenosyl-L-methionine + 2 Reduced [2Fe-2S] ferredoxin + 8 H+ <=> Dihydrolipoylprotein + [Fe-S] cluster scaffold protein + 2 Hydrogen sulfide + 4 Fe2+ + 2 L-Methionine + 2 5'-Deoxyadenosine + 2 Oxidized [2Fe-2S] ferredoxin (R12424, EC 2.8.1.8). Catalysed by lipoyl synthase: lipA (A21D_00890).
3) Dihydrolipoylprotein => Enzyme N6-(dihydrolipoyl)lysine. Dihydrolipoylprotein + Lipoyl-carrier protein E2 <=> Glycine cleavage system H + Enzyme N6-(dihydrolipoyl)lysine (R12432, EC 2.3.1.204). Catalysed by lipoyl-[GcvH]:protein N-lipoyltransferase: lipL (A21D_00984).

[Further reactions]
[Lipoyl-carrier protein E2]-N6-octanoyl-L-lysine => Enzyme N6-(dihydrolipoyl)lysine. [Lipoyl-carrier protein E2]-N6-octanoyl-L-lysine + [Fe-S] cluster scaffold protein carrying a [4Fe-4S]2+ cluster + 2 S-Adenosyl-L-methionine + 2 Reduced [2Fe-2S] ferredoxin + 8 H+ <=> Enzyme N6-(dihydrolipoyl)lysine + [Fe-S] cluster scaffold protein + 2 Hydrogen sulfide + 4 Fe2+ + 2 L-Methionine + 2 5'-Deoxyadenosine + 2 Oxidized [2Fe-2S] ferredoxin (R12423, EC 2.8.1.8). Catalysed by lipoyl synthase: lipA.
Links Enzyme N6-(dihydrolipoyl)lysine + 2-Methylpropanoyl-CoA and [Dihydrolipoyllysine-residue (2-methylpropanoyl)transferase] S-(2-methylpropanoyl)dihydrolipoyllysine. 2-Methylpropanoyl-CoA + Enzyme N6-(dihydrolipoyl)lysine <=> CoA + [Dihydrolipoyllysine-residue (2-methylpropanoyl)transferase] S-(2-methylpropanoyl)dihydrolipoyllysine (R02662, EC 2.3.1.168). Catalysed by 2-oxoisovalerate dehydrogenase E2 component (dihydrolipoyl transacylase): pdhC_2 (A21D_03293).
Links Enzyme N6-(dihydrolipoyl)lysine + (S)-2-Methylbutanoyl-CoA and [Dihydrolipoyllysine-residue (2-methylpropanoyl)transferase] S-(2-methylbutanoyl)dihydrolipoyllysine. (S)-2-Methylbutanoyl-CoA + Enzyme N6-(dihydrolipoyl)lysine <=> CoA + [Dihydrolipoyllysine-residue (2-methylpropanoyl)transferase] S-(2-methylbutanoyl)dihydrolipoyllysine (R03174, EC 2.3.1.168). Catalysed by 2-oxoisovalerate dehydrogenase E2 component (dihydrolipoyl transacylase): pdhC_2.
Links Enzyme N6-(dihydrolipoyl)lysine + 3-Methylbutanoyl-CoA and [Dihydrolipoyllysine-residue (2-methylpropanoyl)transferase] S-(3-methylbutanoyl)dihydrolipoyllysine. 3-Methylbutanoyl-CoA + Enzyme N6-(dihydrolipoyl)lysine <=> CoA + [Dihydrolipoyllysine-residue (2-methylpropanoyl)transferase] S-(3-methylbutanoyl)dihydrolipoyllysine (R04097, EC 2.3.1.168). Catalysed by 2-oxoisovalerate dehydrogenase E2 component (dihydrolipoyl transacylase): pdhC_2.
2-Oxoglutarate + Thiamin diphosphate => 3-Carboxy-1-hydroxypropyl-ThPP. 2-Oxoglutarate + Thiamin diphosphate <=> 3-Carboxy-1-hydroxypropyl-ThPP + CO2 (R00621, EC 1.2.4.2). Catalysed by 2-oxoglutarate dehydrogenase E1 component: odhA (A21D_02617).
3-Carboxy-1-hydroxypropyl-ThPP + Enzyme N6-(lipoyl)lysine <=> [Dihydrolipoyllysine-residue succinyltransferase] S-succinyldihydrolipoyllysine + Thiamin diphosphate (R03316, EC 1.2.4.2). Catalysed by 2-oxoglutarate dehydrogenase E1 component: odhA.
Links Thiamin diphosphate + 3-Methyl-2-oxobutanoic acid and 2-Methyl-1-hydroxypropyl-ThPP. 3-Methyl-2-oxobutanoic acid + Thiamin diphosphate <=> 2-Methyl-1-hydroxypropyl-ThPP + CO2 (R07599, EC 1.2.4.4). Catalysed by 2-oxoisovalerate dehydrogenase E1 component subunit alpha: bfmBAA (A21D_03291); 2-oxoisovalerate dehydrogenase E1 component subunit beta: bfmBAB (A21D_03292).
Links 2-Methyl-1-hydroxypropyl-ThPP + Enzyme N6-(lipoyl)lysine and Thiamin diphosphate + [Dihydrolipoyllysine-residue (2-methylpropanoyl)transferase] S-(2-methylpropanoyl)dihydrolipoyllysine. 2-Methyl-1-hydroxypropyl-ThPP + Enzyme N6-(lipoyl)lysine <=> [Dihydrolipoyllysine-residue (2-methylpropanoyl)transferase] S-(2-methylpropanoyl)dihydrolipoyllysine + Thiamin diphosphate (R07600, EC 1.2.4.4). Catalysed by 2-oxoisovalerate dehydrogenase E1 component subunit alpha: bfmBAA; 2-oxoisovalerate dehydrogenase E1 component subunit beta: bfmBAB.
Links Thiamin diphosphate + 4-Methyl-2-oxopentanoate and 3-Methyl-1-hydroxybutyl-ThPP. 4-Methyl-2-oxopentanoate + Thiamin diphosphate <=> 3-Methyl-1-hydroxybutyl-ThPP + CO2 (R07601, EC 1.2.4.4). Catalysed by 2-oxoisovalerate dehydrogenase E1 component subunit alpha: bfmBAA; 2-oxoisovalerate dehydrogenase E1 component subunit beta: bfmBAB.
Links 3-Methyl-1-hydroxybutyl-ThPP + Enzyme N6-(lipoyl)lysine and Thiamin diphosphate + [Dihydrolipoyllysine-residue (2-methylpropanoyl)transferase] S-(3-methylbutanoyl)dihydrolipoyllysine. 3-Methyl-1-hydroxybutyl-ThPP + Enzyme N6-(lipoyl)lysine <=> [Dihydrolipoyllysine-residue (2-methylpropanoyl)transferase] S-(3-methylbutanoyl)dihydrolipoyllysine + Thiamin diphosphate (R07602, EC 1.2.4.4). Catalysed by 2-oxoisovalerate dehydrogenase E1 component subunit alpha: bfmBAA; 2-oxoisovalerate dehydrogenase E1 component subunit beta: bfmBAB.
Links Thiamin diphosphate + (S)-3-Methyl-2-oxopentanoic acid and 2-Methyl-1-hydroxybutyl-ThPP. (S)-3-Methyl-2-oxopentanoic acid + Thiamin diphosphate <=> 2-Methyl-1-hydroxybutyl-ThPP + CO2 (R07603, EC 1.2.4.4). Catalysed by 2-oxoisovalerate dehydrogenase E1 component subunit alpha: bfmBAA; 2-oxoisovalerate dehydrogenase E1 component subunit beta: bfmBAB.
Links 2-Methyl-1-hydroxybutyl-ThPP + Enzyme N6-(lipoyl)lysine and Thiamin diphosphate + [Dihydrolipoyllysine-residue (2-methylpropanoyl)transferase] S-(2-methylbutanoyl)dihydrolipoyllysine. 2-Methyl-1-hydroxybutyl-ThPP + Enzyme N6-(lipoyl)lysine <=> [Dihydrolipoyllysine-residue (2-methylpropanoyl)transferase] S-(2-methylbutanoyl)dihydrolipoyllysine + Thiamin diphosphate (R07604, EC 1.2.4.4). Catalysed by 2-oxoisovalerate dehydrogenase E1 component subunit alpha: bfmBAA; 2-oxoisovalerate dehydrogenase E1 component subunit beta: bfmBAB.
[Dihydrolipoyllysine-residue succinyltransferase] S-glutaryldihydrolipoyllysine => Enzyme N6-(dihydrolipoyl)lysine + Glutaryl-CoA. Glutaryl-CoA + Enzyme N6-(dihydrolipoyl)lysine <=> CoA + [Dihydrolipoyllysine-residue succinyltransferase] S-glutaryldihydrolipoyllysine (R02571, EC 2.3.1.61). Catalysed by 2-oxoglutarate dehydrogenase E2 component (dihydrolipoamide succinyltransferase): odhB (A21D_02618).
[Dihydrolipoyllysine-residue succinyltransferase] S-succinyldihydrolipoyllysine => Succinyl-CoA + Enzyme N6-(dihydrolipoyl)lysine. Succinyl-CoA + Enzyme N6-(dihydrolipoyl)lysine <=> CoA + [Dihydrolipoyllysine-residue succinyltransferase] S-succinyldihydrolipoyllysine (R02570, EC 2.3.1.61). Catalysed by 2-oxoglutarate dehydrogenase E2 component (dihydrolipoamide succinyltransferase): odhB.
(R)-Lipoate => Lipoyl-AMP. ATP + (R)-Lipoate <=> Diphosphate + Lipoyl-AMP (R07770, EC 6.3.1.20). Catalysed by lipoate---protein ligase: lplJ (A21D_02702).
Octanoic acid => [Lipoyl-carrier protein E2]-N6-octanoyl-L-lysine. ATP + Octanoic acid + Lipoyl-carrier protein E2 <=> [Lipoyl-carrier protein E2]-N6-octanoyl-L-lysine + AMP + Diphosphate (R12429, EC 6.3.1.20). Catalysed by lipoate---protein ligase: lplJ.
(R)-Lipoate => Lipoylprotein. ATP + (R)-Lipoate + Glycine cleavage system H <=> Lipoylprotein + AMP + Diphosphate (R12433, EC 6.3.1.20). Catalysed by lipoate---protein ligase: lplJ.
Dihydrolipoate => Dihydrolipoyl-AMP. ATP + Dihydrolipoate <=> Dihydrolipoyl-AMP + Diphosphate (R12434). Catalysed by lipoate---protein ligase: lplJ.
(R)-Lipoate => Enzyme N6-(lipoyl)lysine. ATP + (R)-Lipoate + Lipoyl-carrier protein E2 <=> Enzyme N6-(lipoyl)lysine + AMP + Diphosphate (R12449, EC 6.3.1.20). Catalysed by lipoate---protein ligase: lplJ.

[Modules complete in this genome]
Glycine cleavage system (M00621)
Pyruvate oxidation, pyruvate => acetyl-CoA (M00307)
Lipoic acid biosynthesis, animals and bacteria, octanoyl-ACP => dihydrolipoyl-H => dihydrolipoyl-E2 (M00883)
